Dimethylallyl diphosphate biosynthesis in Pseudidiomarina homiensis

Class: Isoprenoid biosynthesis. Proteins placed by automatic annotation (unreviewed entries).

Sub-pathway: dimethylallyl diphosphate from (2E)-4-hydroxy-3-methylbutenyl diphosphate
Step 1 of 1: 4-hydroxy-3-methylbut-2-enyl diphosphate reductase (EC 1.17.7.4). Genes: ispH (CWI70_05405, A0A432Y5C2)
  dimethylallyl diphosphate + 2 oxidized [2Fe-2S]-[ferredoxin] + H2O = (2E)-4-hydroxy-3-methylbut-2-enyl diphosphate + 2 reduced [2Fe-2S]-[ferredoxin] + 2 H(+) [RHEA:24825]
  isopentenyl diphosphate + 2 oxidized [2Fe-2S]-[ferredoxin] + H2O = (2E)-4-hydroxy-3-methylbut-2-enyl diphosphate + 2 reduced [2Fe-2S]-[ferredoxin] + 2 H(+) [RHEA:24488]
